A KEGG organism pathway
Organism: Niveibacterium microcysteis (Prokaryotes > Bacteria > Betaproteobacteria > Niveibacterium)
Projected from a reference pathway through KEGG orthologs, so not all of it need apply to this organism.

Reaction sequence 1
1. Malonyl-[acyl-carrier protein] => Malonyl-[acp] methyl ester. S-Adenosyl-L-methionine + Malonyl-[acyl-carrier protein] <=> S-Adenosyl-L-homocysteine + Malonyl-[acp] methyl ester (R09543, EC 2.1.1.197). Catalysed by malonyl-CoA O-methyltransferase: JY500_13080, JY500_15850.
2. Malonyl-[acp] methyl ester => 3-Ketoglutaryl-[acp] methyl ester. Malonyl-[acp] methyl ester + Malonyl-[acyl-carrier protein] <=> 3-Ketoglutaryl-[acp] methyl ester + CO2 + Acyl-carrier protein (R10115, EC 2.3.1.179, 2.3.1.41). Catalysed by 3-oxoacyl-[acyl-carrier-protein] synthase I: JY500_10380, JY500_15270, JY500_15345; 3-oxoacyl-[acyl-carrier-protein] synthase II: fabF (JY500_14925), JY500_15330.
3. 3-Ketoglutaryl-[acp] methyl ester => 3-Hydroxyglutaryl-[acp] methyl ester. 3-Ketoglutaryl-[acp] methyl ester + NADPH + H+ <=> 3-Hydroxyglutaryl-[acp] methyl ester + NADP+ (R10116, EC 1.1.1.100). Catalysed by 3-oxoacyl-[acyl-carrier protein] reductase: JY500_12315, fabG (JY500_14935), fabG (JY500_15335), JY500_15995.
4. 3-Hydroxyglutaryl-[acp] methyl ester => Enoylglutaryl-[acp] methyl ester. 3-Hydroxyglutaryl-[acp] methyl ester <=> Enoylglutaryl-[acp] methyl ester + H2O (R10117, EC 4.2.1.59). Catalysed by 3-hydroxyacyl-[acyl-carrier-protein] dehydratase: fabZ (JY500_11370).
5. Enoylglutaryl-[acp] methyl ester => Glutaryl-[acp] methyl ester. Enoylglutaryl-[acp] methyl ester + NADPH + H+ <=> Glutaryl-[acp] methyl ester + NADP+ (R10118, EC 1.3.1.10). Catalysed by enoyl-[acyl-carrier protein] reductase I: fabI (JY500_13410).
6. Glutaryl-[acp] methyl ester => 3-Ketopimeloyl-[acp] methyl ester. Glutaryl-[acp] methyl ester + Malonyl-[acyl-carrier protein] <=> 3-Ketopimeloyl-[acp] methyl ester + CO2 + Acyl-carrier protein (R10119, EC 2.3.1.179, 2.3.1.41). Catalysed by 3-oxoacyl-[acyl-carrier-protein] synthase I: JY500_10380, JY500_15270, JY500_15345; 3-oxoacyl-[acyl-carrier-protein] synthase II: fabF, JY500_15330.
7. 3-Ketopimeloyl-[acp] methyl ester => 3-Hydroxypimeloyl-[acp] methyl ester. 3-Ketopimeloyl-[acp] methyl ester + NADPH + H+ <=> 3-Hydroxypimeloyl-[acp] methyl ester + NADP+ (R10120, EC 1.1.1.100). Catalysed by 3-oxoacyl-[acyl-carrier protein] reductase: JY500_12315, fabG, JY500_15995.
8. 3-Hydroxypimeloyl-[acp] methyl ester => Enoylpimeloyl-[acp] methyl ester. 3-Hydroxypimeloyl-[acp] methyl ester <=> Enoylpimeloyl-[acp] methyl ester + H2O (R10121, EC 4.2.1.59). Catalysed by 3-hydroxyacyl-[acyl-carrier-protein] dehydratase: fabZ.
9. Enoylpimeloyl-[acp] methyl ester => Pimeloyl-[acyl-carrier protein] methyl ester. Enoylpimeloyl-[acp] methyl ester + NADPH + H+ <=> Pimeloyl-[acyl-carrier protein] methyl ester + NADP+ (R10122, EC 1.3.1.10). Catalysed by enoyl-[acyl-carrier protein] reductase I: fabI.
10. Pimeloyl-[acyl-carrier protein] methyl ester => Pimeloyl-[acyl-carrier protein]. Pimeloyl-[acyl-carrier protein] methyl ester + H2O <=> Pimeloyl-[acyl-carrier protein] + Methanol (R09725, EC 3.1.1.85). Catalysed by pimeloyl-[acyl-carrier protein] methyl ester esterase: JY500_13075.

Reaction sequence 2
1. Pimeloyl-[acyl-carrier protein] => 8-Amino-7-oxononanoate. Pimeloyl-[acyl-carrier protein] + L-Alanine <=> 8-Amino-7-oxononanoate + Acyl-carrier protein + CO2 (R10124, EC 2.3.1.47). Catalysed by 8-amino-7-oxononanoate synthase: bioF (JY500_13070).
2. New starting compound: Pimeloyl-CoA => 8-Amino-7-oxononanoate. Pimeloyl-CoA + L-Alanine <=> 8-Amino-7-oxononanoate + CoA + CO2 (R03210, EC 2.3.1.47). Catalysed by 8-amino-7-oxononanoate synthase: bioF.
3. 8-Amino-7-oxononanoate => 7,8-Diaminononanoate. S-Adenosyl-L-methionine + 8-Amino-7-oxononanoate <=> S-Adenosyl-4-methylthio-2-oxobutanoate + 7,8-Diaminononanoate (R03231, EC 2.6.1.62). Catalysed by adenosylmethionine---8-amino-7-oxononanoate aminotransferase: JY500_13065.
4. 7,8-Diaminononanoate => Dethiobiotin. ATP + 7,8-Diaminononanoate + CO2 <=> ADP + Orthophosphate + Dethiobiotin (R03182, EC 6.3.3.3). Catalysed by dethiobiotin synthetase: bioD (JY500_13085).
5. Dethiobiotin => Biotin. Dethiobiotin + Sulfur donor + 2 S-Adenosyl-L-methionine + 2 e- + 2 H+ <=> Biotin + 2 L-Methionine + 2 5'-Deoxyadenosine (R01078, EC 2.8.1.6). Catalysed by biotin synthase: bioB (JY500_15820).

Further reactions
- 8-Amino-7-(carboxyamino)nonanoate => Dethiobiotin. 8-Amino-7-(carboxyamino)nonanoate + ATP <=> Dethiobiotin + ADP + Orthophosphate (R12934, EC 6.3.3.3). Catalysed by dethiobiotin synthetase: bioD.
- Biotin => Biotinyl-5'-AMP. ATP + Biotin <=> Diphosphate + Biotinyl-5'-AMP (R01074, EC 6.3.4.15). Catalysed by BirA family transcriptional regulator, biotin operon repressor / biotin---[acetyl-CoA-carboxylase] ligase: JY500_17750.
- Biotinyl-5'-AMP => Holo-[carboxylase]. Biotinyl-5'-AMP + Apo-[carboxylase] <=> AMP + Holo-[carboxylase] (R05145, EC 6.3.4.15). Catalysed by BirA family transcriptional regulator, biotin operon repressor / biotin---[acetyl-CoA-carboxylase] ligase: JY500_17750.

This pathway is Biotin metabolism - Niveibacterium microcysteis.
KEGG pathway niv00780
Class: Metabolism > Metabolism of cofactors and vitamins

Modules complete in this genome
- Biotin biosynthesis, pimeloyl-ACP/CoA => biotin (M00123)
- Pimeloyl-ACP biosynthesis, BioC-BioH pathway, malonyl-ACP => pimeloyl-ACP (M00572)
